Organism: Zasmidium cellare ATCC 36951. Proteins placed by automatic annotation (unreviewed entries).

Sub-pathway: L-homocysteine from S-adenosyl-L-homocysteine
Step 1 of 1: adenosylhomocysteinase (EC 3.13.2.1). Genes: M409DRAFT_62815 (A0A6A6D2D6)
  S-adenosyl-L-homocysteine + H2O = L-homocysteine + adenosine [RHEA:21708]

Pathway: L-homocysteine biosynthesis (amino-acid biosynthesis) in Zasmidium cellare ATCC 36951.
